Prephenate biosynthesis in Choanephora cucurbitarum

Class: Metabolic intermediate biosynthesis. Proteins placed by automatic annotation (unreviewed entries).

Sub-pathway: prephenate from chorismate
Step 1 of 1: chorismate mutase (EC 5.4.99.5). Genes: A0J61_01860 (A0A1C7NMH9)
  chorismate = prephenate [RHEA:13897]
Step 1 of 1: chorismate mutase (EC 5.4.99.5); prephenate dehydratase (EC 4.2.1.51). Genes: pheA (A0J61_02247, A0A1C7NL46)
  chorismate = prephenate [RHEA:13897]
  prephenate + H(+) = 3-phenylpyruvate + CO2 + H2O [RHEA:21648]
